Cell division > asymmetric cell division > regulatory protein phosphatase (BSL)
Arabidopsis thaliana, MapMan bin assignment (MapMan store resource 532)

Identifier: 13.8.4
Parent bin: Cell division > asymmetric cell division

Genes assigned to this bin (3):
- BSL1 (BRI1 suppressor 1 (BSU1)-like 1)
- BSL2 (BRI1 suppressor 1 (BSU1)-like 2)
- BSL3 (BRI1 suppressor 1 (BSU1)-like 3)
